223184.29 (emmamglass/ProbioticsAndWomensHealth): Nitrogen metabolism
Organism: Kocuria marina
6 reactions and 10 genes.
The model file names no subsystems; reactions are grouped by the subsystem or pathway that their identifiers have in BiGG, VMH, KEGG or MetaCyc, so a group may be only a fragment of its pathway.
Identifiers like rry:C1O28_05330 are KEGG genes, often of other species, which seem to stand in for this genome's matching genes.

- Carbamate + ATP ⇌ ADP + Carbamoylphosphate in the cytosol. ATP:carbamate phosphotransferase (EC 2.7.2.2), encoded by rry:C1O28_05330 or kod:HBK84_07005 or haxi:HAALTHF_04080n or kii:KocCE7_06835.
- N2 + 16 H2O + 16 ATP + 8 Reducedferredoxin ⇌ 16 ADP + 16 Phosphate + 2 NH3 + 6 H+ + 8 Oxidizedferredoxin + H2 in the cytosol. reduced ferredoxin:dinitrogen oxidoreductase (ATP-hydrolysing) (EC 1.18.6.1), encoded by mbn:Mboo_1142.
- Ethylnitronate + O2 + H+ + FMNH2 ⇌ H2O + FMN + Acetaldehyde + Nitrite in the cytosol. ethylnitronate:oxygen 2-oxidoreductase (nitrite-forming) (EC 1.13.12.16), encoded by kod:HBK84_11885.
- Nitrite + 3 NADH + 4 H+ → NH4OH + H2O + 3 NAD in the cytosol. ammonium-hydroxide:NADP+ oxidoreductase (EC 1.7.1.4), encoded by kod:HBK84_05845 or kod:HBK84_05840 or krh:KRH_02780.
- H+ + Nitrite + Cytochrome c2+ ⇌ NO + H2O + Cytochrome c3+ in the cytosol. Nitrite Reductase (No-Forming) (EC 1.7.2.1), encoded by kod:HBK84_10790.
- Oxidized azurin + H2O + NO ⇌ Reduced azurin + H+ + Nitrite in the cytosol. Nitric-Oxide:Oxidized Azurin Oxidoreductase (EC 1.7.2.1), encoded by kod:HBK84_10790.